Fatty acid biosynthesis in Kineococcus xinjiangensis

Class: Lipid metabolism. Proteins placed by automatic annotation (unreviewed entries).

Member: beta-ketoacyl-[acyl-carrier-protein] synthase III (EC 2.3.1.180). Genes: fabH (CLV92_106221, A0A2S6IMG0)
  malonyl-[ACP] + acetyl-CoA + H(+) = 3-oxobutanoyl-[ACP] + CO2 + CoA [RHEA:12080]
Member: beta-ketoacyl-[acyl-carrier-protein] synthase I (EC 2.3.1.41); beta-ketoacyl-[acyl-carrier-protein] synthase II (EC 2.3.1.179). Genes: CLV92_106223 (A0A2S6IMN2)
  a fatty acyl-[ACP] + malonyl-[ACP] + H(+) = a 3-oxoacyl-[ACP] + holo-[ACP] + CO2 [RHEA:22836]
  (9Z)-hexadecenoyl-[ACP] + malonyl-[ACP] + H(+) = 3-oxo-(11Z)-octadecenoyl-[ACP] + holo-[ACP] + CO2 [RHEA:55040]
Other members. Genes: acpP (CLV92_106222, A0A2S6IMG1)
